# RNA biosynthesis > transcriptional regulation > B3  transcription factor superfamily > transcription factor (LAV-VAL)

Organism: Cucumis sativus L.
Source: MapMan bin assignment (PLAZA 5.0)

Genes assigned to this bin (3):
- CsaV3_1G004780
- CsaV3_3G033070
- CsaV3_6G049860

Identifier: 15.5.5.4
Parent bin: RNA biosynthesis > transcriptional regulation > B3  transcription factor superfamily
